Nicotinate and nicotinamide metabolism - Streptococcus suis D12 (serotype 9)
KEGG pathway ssk00760
Organism: Streptococcus suis D12 (serotype 9) (Prokaryotes > Bacteria > Bacilli > Streptococcus)
Genes are placed on KEGG's reference pathway by orthology. The organism may not use every step.
Class: Metabolism > Metabolism of cofactors and vitamins

[Reactions]
- Nicotinate D-ribonucleotide <=> Deamino-NAD+. ATP + Nicotinate D-ribonucleotide <=> Diphosphate + Deamino-NAD+ (R03005, EC 2.7.7.18). Catalysed by nicotinate-nucleotide adenylyltransferase: nadD (SSUD12_0358).
- Deamino-NAD+ => NAD+. ATP + Deamino-NAD+ + Ammonia <=> AMP + Diphosphate + NAD+ (R00189, EC 6.3.1.5). Catalysed by NAD+ synthase: nadE (SSUD12_1649).
- Nicotinate D-ribonucleotide <=> Nicotinate. Nicotinate D-ribonucleotide + Diphosphate + ADP + Orthophosphate <=> Nicotinate + 5-Phospho-alpha-D-ribose 1-diphosphate + ATP + H2O + H+ (R01724, EC 6.3.4.21). Catalysed by nicotinate phosphoribosyltransferase: SSUD12_1648.
- Nicotinate D-ribonucleotide => Nicotinate D-ribonucleoside. Nicotinate D-ribonucleotide + H2O <=> Nicotinate D-ribonucleoside + Orthophosphate (R03346, EC 3.1.3.5). Catalysed by 2',3'-cyclic-nucleotide 2'-phosphodiesterase / 3'-nucleotidase / 5'-nucleotidase: sntC (SSUD12_0883); 5'-nucleotidase / UDP-sugar diphosphatase: SSUD12_2082.
- Nicotinate D-ribonucleoside <=> Nicotinate. Nicotinate D-ribonucleoside + Orthophosphate <=> Nicotinate + alpha-D-Ribose 1-phosphate + H+ (R02295, EC 2.4.2.1). Catalysed by purine-nucleoside phosphorylase: SSUD12_1424; purine-nucleoside phosphorylase: deoD (SSUD12_1423).
- Nicotinamide D-ribonucleotide <=> NAD+. ATP + Nicotinamide D-ribonucleotide <=> Diphosphate + NAD+ (R00137, EC 2.7.7.18). Catalysed by nicotinate-nucleotide adenylyltransferase: nadD.
- NAD+ => NADP+. ATP + NAD+ <=> ADP + NADP+ (R00104, EC 2.7.1.23). Catalysed by NAD+ kinase: ppnK (SSUD12_0848).
- Nicotinamide D-ribonucleotide => Nicotinamide-beta-riboside. Nicotinamide D-ribonucleotide + H2O <=> Nicotinamide-beta-riboside + Orthophosphate (R02323, EC 3.1.3.5). Catalysed by 2',3'-cyclic-nucleotide 2'-phosphodiesterase / 3'-nucleotidase / 5'-nucleotidase: sntC; 5'-nucleotidase / UDP-sugar diphosphatase: SSUD12_2082.
- Nicotinamide-beta-riboside <=> Nicotinamide. Nicotinamide-beta-riboside + Orthophosphate <=> Nicotinamide + alpha-D-Ribose 1-phosphate (R02294, EC 2.4.2.1). Catalysed by purine-nucleoside phosphorylase: SSUD12_1424; purine-nucleoside phosphorylase: deoD.

[Compounds on the reference map, across all species]
NAD+; NADP+; Pyruvate; Succinate; L-Aspartate; Glycerone phosphate; Fumarate; Nicotinamide; Propanoate; Succinate semialdehyde; Nicotinate; 4-Aminobutanoate; Nicotinamide D-ribonucleotide; Nicotine; Deamino-NAD+; 2,3-Dimethylmaleate; 6-Hydroxynicotinate; (S)-6-Hydroxynicotine; 2,5-Dihydroxypyridine; Nicotinate D-ribonucleotide; 6-Hydroxypseudooxynicotine; Maleic acid; Maleamate; Methylitaconate; 1-Methylnicotinamide; 2-Methyleneglutarate; (R)-6-Hydroxynicotine; 2,6-Dihydroxypyridine; Nicotinamide-beta-riboside; 2,3,6-Trihydroxypyridine; (2R,3S)-2,3-Dimethylmalate; Quinolinate; 6-Oxo-1,4,5,6-tetrahydronicotinate; Nicotinurate; Iminoaspartate; Nicotinate D-ribonucleoside; N1-Methyl-2-pyridone-5-carboxamide; N1-Methyl-4-pyridone-5-carboxamide; 1-Methylpyrrolinium; 2,6-Dihydroxynicotinate; 2,6-Dihydroxypseudooxynicotine; 4-Methylaminobutyrate; 2,6-Dihydroxy-N-methylmyosmine; Blue pigment; 2-Formylglutarate; (R)-Nicotine; (S)-2-(Hydroxymethyl)glutarate; N-Formylmaleamic acid; 4-Oxo-1-(3-pyridyl)-1-butanone; 3-Succinoylpyridine; 6-Hydroxy-3-succinoylpyridine; Pseudooxynicotine; 3,3'-Bipyridine-2,2',5,5',6,6'-hexol; 5-(N-Methyl-4,5-dihydro-1H-pyrrol-2-yl)pyridin-2-ol; N-Methylmyosmine

[Related pathways]
- Citrate cycle (TCA cycle); Alanine, aspartate and glutamate metabolism; Tryptophan metabolism; Pyruvate metabolism; C5-Branched dibasic acid metabolism
